Lipid IV(A) biosynthesis in Alloprevotella rava F0323

Class: Glycolipid biosynthesis. Proteins placed by automatic annotation (unreviewed entries).

Sub-pathway: lipid IV(A) from (3R)-3-hydroxytetradecanoyl-[acyl-carrier-protein] and UDP-N-acetyl-alpha-D-glucosamine
Step 2 of 6: UDP-3-O-acyl-N-acetylglucosamine deacetylase (EC 3.5.1.108). Genes: lpxC (HMPREF9332_01715, G5GDR4)
  a UDP-3-O-[(3R)-3-hydroxyacyl]-N-acetyl-alpha-D-glucosamine + H2O = a UDP-3-O-[(3R)-3-hydroxyacyl]-alpha-D-glucosamine + acetate [RHEA:67816]
Step 6 of 6: tetraacyldisaccharide 4'-kinase (EC 2.7.1.130). Genes: lpxK (HMPREF9332_00969, G5GBL8)
  a lipid A disaccharide + ATP = a lipid IVA + ADP + H(+) [RHEA:67840]
